# Solute transport > carrier-mediated transport > ZIP family > metal cation transporter (ZTP)

Organism: Triticum dicoccoides
Source: MapMan bin assignment (PLAZA 5.0)

Genes assigned to this bin (3):
- LOC119331803 (zinc transporter ZTP29-like)
- TRIDC6AG022380
- TRIDC6BG028970

Identifier: 24.2.11.4
Parent bin: Solute transport > carrier-mediated transport > ZIP family
